L-phenylalanine degradation in Glareola pratincola

Class: Amino-acid degradation. Proteins placed by automatic annotation (unreviewed entries).

Sub-pathway: acetoacetate and fumarate from L-phenylalanine
Step 1 of 6: phenylalanine 4-monooxygenase (EC 1.14.16.1). Genes: Pah (GLAPRA_R13146, A0A7L4LSH7)
  (6R)-L-erythro-5,6,7,8-tetrahydrobiopterin + L-phenylalanine + O2 = (4aS,6R)-4a-hydroxy-L-erythro-5,6,7,8-tetrahydrobiopterin + L-tyrosine [RHEA:20273]
Step 2 of 6: tyrosine transaminase (EC 2.6.1.5); aromatic-amino-acid transaminase (EC 2.6.1.57). Genes: Tat (GLAPRA_R13232, A0A7L4LX25)
  L-tyrosine + 2-oxoglutarate = 3-(4-hydroxyphenyl)pyruvate + L-glutamate [RHEA:15093]
Step 4 of 6: homogentisate 1,2-dioxygenase (EC 1.13.11.5). Genes: Hgd (GLAPRA_R08896, A0A7L4LW96)
  homogentisate + O2 = 4-maleylacetoacetate + H(+) [RHEA:15449]
Step 5 of 6: maleylacetoacetate isomerase (EC 5.2.1.2); glutathione transferase (EC 2.5.1.18). Genes: Gstz1 (GLAPRA_R00743, A0A7L4LVB6)
  4-maleylacetoacetate = 4-fumarylacetoacetate [RHEA:14817]
  RX + glutathione = an S-substituted glutathione + a halide anion + H(+) [RHEA:16437]
Step 6 of 6: fumarylacetoacetase (EC 3.7.1.2). Genes: Fah (GLAPRA_R03062, A0A7L4LUH9)
  4-fumarylacetoacetate + H2O = acetoacetate + fumarate + H(+) [RHEA:10244]
